Organism: Peucedramus taeniatus. Proteins placed by automatic annotation (unreviewed entries).

Member: diphosphomevalonate decarboxylase (EC 4.1.1.33). Genes: Mvd (PEUTAE_R10854, A0A852FLW8)
  (R)-5-diphosphomevalonate + ATP = isopentenyl diphosphate + ADP + CO2 + phosphate [RHEA:23732]
Member: 7-dehydrocholesterol reductase (EC 1.3.1.21). Genes: Dhcr7 (PEUTAE_R11320, A0A852FH45)
  cholesterol + NADP(+) = 7-dehydrocholesterol + NADPH + H(+) [RHEA:23984]
  7-dehydrodesmosterol + NADPH + H(+) = desmosterol + NADP(+) [RHEA:46740]
Member: Delta(14)-sterol reductase (EC 1.3.1.70). Genes: Lbr (PEUTAE_R10804, A0A852FCE1)
  5alpha-cholest-8,14-dien-3beta-ol + NADPH + H(+) = 5alpha-cholest-8-en-3beta-ol + NADP(+) [RHEA:46456]
  4,4-dimethyl-8,14-cholestadien-3beta-ol + NADPH + H(+) = 4,4-dimethyl-5alpha-cholest-8-en-3beta-ol + NADP(+) [RHEA:46812]
  4,4-dimethyl-5alpha-cholesta-8,24-dien-3beta-ol + NADP(+) = 4,4-dimethyl-5alpha-cholesta-8,14,24-trien-3beta-ol + NADPH + H(+) [RHEA:18561]

Pathway: cholesterol biosynthesis (steroid biosynthesis) in Peucedramus taeniatus.
